Helicobacter cinaedi 94105
==========================

Carbohydrate-active enzymes of this genome, by CAZy family (locus or protein name [GenBank protein]).
Taxonomy ID: 213
Lineage: cellular organisms; Bacteria; Pseudomonadati; Campylobacterota; Epsilonproteobacteria; Campylobacterales; Helicobacteraceae; Helicobacter
Glycoside Hydrolases (GH) in 5 proteins; GlycosylTransferases (GT) in 39 proteins; Carbohydrate Esterases (CE) in 1 proteins; Carbohydrate-Binding Modules (CBM) in 1 proteins

GH23 (2): Hc94105_0887 [BDB66687.1]; Hc94105_0441 [BDB66253.1]
GH23+CBM50 (1): Hc94105_1623 [BDB67400.1]
GH25 (1): Hc94105_0517 [BDB66329.1]
GH33 (1): Hc94105_0958 [BDB66757.1]
GT2 (14): Hc94105_1345 [BDB67130.1]; Hc94105_0130 [BDB65947.1]; Hc94105_1403 [BDB67188.1]; Hc94105_0334 [BDB66149.1]; Hc94105_1436 [BDB67219.1]; Hc94105_0579 [BDB66387.1]; Hc94105_1159 [BDB66957.1]; Hc94105_0338 [BDB66153.1]; Hc94105_0195 (YkoT) [BDB66011.1]; Hc94105_0331 [BDB66146.1]; Hc94105_0929 [BDB66728.1]; Hc94105_0335 (fragment) [BDB66150.1]; Hc94105_1161 (YkoT) [BDB66959.1]; Hc94105_0062 [BDB65883.1]
GT4 (6): Hc94105_1727 [BDB67504.1]; Hc94105_0330 [BDB66145.1]; Hc94105_0328 (fragment) [BDB66143.1]; Hc94105_1404 [BDB67189.1]; Hc94105_0333 [BDB66148.1]; Hc94105_0129 [BDB65946.1]
GT4+GT4 (1): Hc94105_0329 (fragment) [BDB66144.1]
GT8 (1): Hc94105_0299 (Gspα-2) [BDB66114.1]
GT9 (2): Hc94105_0927 [BDB66726.1]; Hc94105_0121 [BDB65942.1]
GT11 (1): Hc94105_1344 [BDB67129.1]
GT19 (1): Hc94105_1435 (LpxB) [BDB67218.1]
GT25+GT25 (1): Hc94105_0585 [BDB66393.1]
GT28 (1): Hc94105_1528 (MurG) [BDB67307.1]
GT30 (1): Hc94105_0293 [BDB66108.1]
GT51 (2): Hc94105_0287 [BDB66102.1]; Hc94105_0473 [BDB66285.1]
GT82 (1): Hc94105_0602 [BDB66410.1]
GT119 (2): Hc94105_1071 (FtsW) [BDB66870.1]; Hc94105_1413 (MrdB) [BDB67196.1]
GT123 (1): Hc94105_0730 [BDB66534.1]
GTnc (4): Hc94105_1305 [BDB67094.1]; Hc94105_0655 [BDB66463.1]; Hc94105_0211 [BDB66027.1]; Hc94105_0396 [BDB66208.1]
CE11 (1): Hc94105_0056 (LpxC) (fragment) [BDB65877.1]